A KEGG organism pathway
Organism: Methyloprofundus sp. INp10_methR40d (Prokaryotes > Bacteria > other Gammaproteobacteria > Methyloprofundus)
Genes are placed on KEGG's reference pathway by orthology. The organism may not use every step.

Reaction sequence 1
(1) Acetyl-CoA <=> Acetyl phosphate. Acetyl-CoA + Orthophosphate <=> CoA + Acetyl phosphate (R00230, EC 2.3.1.8). Catalysed by phosphate acetyltransferase: methR_P2353.
(2) Acetyl phosphate <=> Acetate. ATP + Acetate <=> ADP + Acetyl phosphate (R00315, EC 2.7.2.1). Catalysed by acetate kinase: methR_P1964.

Further reactions
- L-Cysteate => Taurine. L-Cysteate <=> Taurine + CO2 (R01682, EC 4.1.1.15). Catalysed by glutamate decarboxylase: methR_P1237.
- L-Glutamate => 2-Oxoglutarate. L-Glutamate + NAD+ + H2O <=> 2-Oxoglutarate + Ammonia + NADH + H+ (R00243, EC 1.4.1.2). Catalysed by glutamate dehydrogenase: methR_P1577.
- Taurine => 5-L-Glutamyl-taurine. (5-L-Glutamyl)-peptide + Taurine <=> Peptide + 5-L-Glutamyl-taurine (R01687, EC 2.3.2.2). Catalysed by gamma-glutamyltranspeptidase / glutathione hydrolase: methR_P3398.
- L-Alanine <=> Pyruvate. L-Alanine + NAD+ + H2O <=> Pyruvate + Ammonia + NADH + H+ (R00396, EC 1.4.1.1). Catalysed by alanine dehydrogenase: methR_P0109.
- 3-Sulfino-L-alanine => Hypotaurine. 3-Sulfino-L-alanine <=> Hypotaurine + CO2 (R02466, EC 4.1.1.15). Catalysed by glutamate decarboxylase: methR_P1237.

The pathway described above: Taurine and hypotaurine metabolism - Methyloprofundus sp. INp10_methR40d
KEGG pathway mein00430
Class: Metabolism > Metabolism of other amino acids

Modules complete in this genome
- Phosphate acetyltransferase-acetate kinase pathway, acetyl-CoA => acetate (M00579)
